Photosynthesis > photophosphorylation > photosystem I > assembly and maintenance > assembly factor (PYG7)
Malus domestica, MapMan bin assignment (PLAZA 5.0)

Identifier: 1.1.4.3.5
Parent bin: Photosynthesis > photophosphorylation > photosystem I > assembly and maintenance

Genes assigned to this bin (2):
- MD12G1013600
- MD14G1011000
